Teichoic acid biosynthesis - Phytohabitans flavus
KEGG pathway pfla00552
Organism: Phytohabitans flavus (Prokaryotes > Bacteria > Actinomycetota > Phytohabitans)
The steps and any description are KEGG's general ones. This genome's genes are matched to them by orthology.
Class: Metabolism > Glycan biosynthesis and metabolism

[Reactions]
di-trans,poly-cis-Undecaprenyl diphosphate => di-trans,poly-cis-Undecaprenyl phosphate. di-trans,poly-cis-Undecaprenyl diphosphate + H2O <=> di-trans,poly-cis-Undecaprenyl phosphate + Orthophosphate (R05627, EC 3.6.1.27). Catalysed by undecaprenyl-diphosphatase: uppP1 (Pflav_016990), uppP (Pflav_019220).
UDP-D-glucose + 1,2-Diacyl-sn-glycerol => beta-Glc-DAG. UDP-D-glucose + 1,2-Diacyl-sn-glycerol <=> UDP + beta-Glc-DAG (R12898, EC 2.4.1.315). Catalysed by processive 1,2-diacylglycerol beta-glucosyltransferase: Pflav_046420.
UDP-D-glucose + beta-Glc-DAG => Glc2-DAG. UDP-D-glucose + beta-Glc-DAG <=> UDP + Glc2-DAG (R12899, EC 2.4.1.315). Catalysed by processive 1,2-diacylglycerol beta-glucosyltransferase: Pflav_046420.

[Other genes on the map]
Pflav_058890: hypothetical protein [K01005; EC 2.7.8.-]
Pflav_078780: hypothetical protein [K01005; EC 2.7.8.-]
